A KEGG organism pathway
Organism: Streptomyces actuosus (Prokaryotes > Bacteria > Actinomycetota > Streptomyces)
Genes are placed on KEGG's reference pathway by orthology. The organism may not use every step.
Only part of this genome's gene assignments is listed here.

Reaction sequence 1
1) L-Methionine => S-Adenosyl-L-methionine. Orthophosphate + Diphosphate + S-Adenosyl-L-methionine <=> ATP + L-Methionine + H2O (R00177, EC 2.5.1.6). Catalysed by S-adenosylmethionine synthetase: DMT42_06295, DMT42_11725.
2) S-Adenosyl-L-methionine => S-Adenosyl-L-homocysteine. S-Adenosyl-L-methionine + DNA cytosine <=> S-Adenosyl-L-homocysteine + 5-Methylcytosine in DNA (R04858, EC 2.1.1.37). Catalysed by DNA (cytosine-5)-methyltransferase 1: DMT42_09935, DMT42_15055.
3) S-Adenosyl-L-homocysteine => L-Homocysteine. S-Adenosyl-L-homocysteine + H2O <=> Adenosine + L-Homocysteine (R00192, EC 3.13.2.1). Catalysed by adenosylhomocysteinase: DMT42_11705, DMT42_15825.
4) L-Serine + L-Homocysteine => L-Cystathionine. L-Serine + L-Homocysteine <=> L-Cystathionine + H2O (R01290, EC 4.2.1.22). Catalysed by cystathionine beta-synthase: DMT42_16160.

Reaction sequence 2 (genes listed for only part of it)
1) Tetrahydrofolate <=> 5,10-Methylenetetrahydrofolate. 5,10-Methylenetetrahydrofolate + Glycine + H2O <=> Tetrahydrofolate + L-Serine (R00945, EC 2.1.2.1). Catalysed by glycine hydroxymethyltransferase: DMT42_24050, DMT42_26605, DMT42_27225.
2) 5,10-Methylenetetrahydrofolate <=> 5,10-Methenyltetrahydrofolate. 5,10-Methylenetetrahydrofolate + NADP+ <=> 5,10-Methenyltetrahydrofolate + NADPH (R01220, EC 1.5.1.5). Catalysed by methylenetetrahydrofolate dehydrogenase (NADP+) / methenyltetrahydrofolate cyclohydrolase: DMT42_23925.
3) 5,10-Methenyltetrahydrofolate <=> 10-Formyltetrahydrofolate. 5,10-Methenyltetrahydrofolate + H2O <=> 10-Formyltetrahydrofolate + H+ (R01655, EC 3.5.4.9). Catalysed by methylenetetrahydrofolate dehydrogenase (NADP+) / methenyltetrahydrofolate cyclohydrolase: DMT42_23925.
4) 10-Formyltetrahydrofolate <=> Tetrahydrofolate. Reaction R00943.

Further reactions
* L-Cystathionine => L-Cysteine. L-Cystathionine + H2O <=> L-Cysteine + Ammonia + 2-Oxobutanoate (R01001, EC 4.4.1.1). Catalysed by cystathionine gamma-lyase: DMT42_19425.
* Betaine aldehyde => Betaine. Betaine aldehyde + NAD+ + H2O <=> Betaine + NADH + 2 H+ (R02565, EC 1.2.1.8). Catalysed by betaine-aldehyde dehydrogenase: DMT42_23985, DMT42_28180, DMT42_28230.
* Betaine aldehyde => Betaine. Betaine aldehyde + NADP+ + H2O <=> Betaine + NADPH + 2 H+ (R02566, EC 1.2.1.8). Catalysed by betaine-aldehyde dehydrogenase: DMT42_23985, DMT42_28180, DMT42_28230.
* 5-Methyltetrahydrofolate <=> Tetrahydrofolate. 5-Methyltetrahydrofolate + L-Homocysteine <=> Tetrahydrofolate + L-Methionine (R00946, EC 2.1.1.13). Catalysed by 5-methyltetrahydrofolate--homocysteine methyltransferase: metH (DMT42_07305), metH (DMT42_11715).
* Tetrahydrofolate <=> 5,10-Methylenetetrahydrofolate. [Protein]-S8-aminomethyldihydrolipoyllysine + Tetrahydrofolate <=> Dihydrolipoylprotein + 5,10-Methylenetetrahydrofolate + Ammonia (R04125, EC 2.1.2.10). Catalysed by glycine cleavage system T protein (aminomethyltransferase): gcvT (DMT42_27235).
* 5,10-Methylenetetrahydrofolate <=> Dihydrofolate. dUMP + 5,10-Methylenetetrahydrofolate <=> Dihydrofolate + dTMP (R02101, EC 2.1.1.45). Catalysed by thymidylate synthase: DMT42_34285.
* 5,10-Methylenetetrahydrofolate <=> Tetrahydrofolate. 5,10-Methylenetetrahydrofolate + dUMP + NADPH + H+ <=> Tetrahydrofolate + dTMP + NADP+ (R06613, EC 2.1.1.148). Catalysed by thymidylate synthase (FAD): DMT42_28570.
* 5,10-Methylenetetrahydrofolate => 5-Methyltetrahydrofolate. 5-Methyltetrahydrofolate + NAD+ <=> 5,10-Methylenetetrahydrofolate + NADH + H+ (R07168, EC 1.5.1.54). Catalysed by methylenetetrahydrofolate reductase (NADH): DMT42_04145, metF (DMT42_10515), metF (DMT42_11710).
* 5,10-Methenyltetrahydrofolate => Folinic acid. Folinic acid <=> 5,10-Methenyltetrahydrofolate + H2O (R02300, EC 2.1.2.10). Catalysed by glycine cleavage system T protein (aminomethyltransferase): gcvT.
* Folinic acid => 5,10-Methenyltetrahydrofolate. ATP + Folinic acid + H+ <=> ADP + Orthophosphate + 5,10-Methenyltetrahydrofolate (R02301, EC 6.3.3.2). Catalysed by 5-formyltetrahydrofolate cyclo-ligase: DMT42_16845.
* 5,10-Methenyltetrahydrofolate => Tetrahydrofolate. 5'-Phosphoribosylglycinamide + 5,10-Methenyltetrahydrofolate + H2O <=> 5'-Phosphoribosyl-N-formylglycinamide + Tetrahydrofolate (R04326, EC 2.1.2.2). Catalysed by phosphoribosylglycinamide formyltransferase 1: DMT42_23895.
* 10-Formyltetrahydrofolate => Tetrahydrofolate. 10-Formyltetrahydrofolate + H2O <=> Formate + Tetrahydrofolate (R00944, EC 3.5.1.10). Catalysed by formyltetrahydrofolate deformylase: purU (DMT42_17260), purU (DMT42_25280).
* 10-Formyltetrahydrofolate <=> Tetrahydrofolate. 10-Formyltetrahydrofolate + 5'-Phosphoribosylglycinamide <=> Tetrahydrofolate + 5'-Phosphoribosyl-N-formylglycinamide (R04325, EC 2.1.2.2). Catalysed by phosphoribosylglycinamide formyltransferase 1: DMT42_23895.
* 10-Formyltetrahydrofolate <=> Tetrahydrofolate. 10-Formyltetrahydrofolate + 1-(5'-Phosphoribosyl)-5-amino-4-imidazolecarboxamide <=> Tetrahydrofolate + 1-(5'-Phosphoribosyl)-5-formamido-4-imidazolecarboxamide (R04560, EC 2.1.2.3). Catalysed by phosphoribosylaminoimidazolecarboxamide formyltransferase / IMP cyclohydrolase: purH (DMT42_23900).
* L-Homocysteine => L-Methionine. S-Methyl-L-methionine + L-Homocysteine <=> 2 L-Methionine (R11063, EC 2.1.1.10). Catalysed by homocysteine S-methyltransferase: DMT42_30175.

Other genes on the map
* DMT42_05785: glycine dehydrogenase (aminomethyl-transferring) [K00281; EC 1.4.4.2]
* lpdA (DMT42_10975): dihydrolipoyl dehydrogenase [K00382; EC 1.8.1.4]
* lpdA (DMT42_29925): dihydrolipoyl dehydrogenase [K00382; EC 1.8.1.4]
* lpdA (DMT42_31140): dihydrolipoyl dehydrogenase [K00382; EC 1.8.1.4]
* gcvH (DMT42_27230): glycine cleavage system H protein [K02437]

The pathway described above: One carbon pool by folate - Streptomyces actuosus
KEGG pathway sact00670
Class: Metabolism > Metabolism of cofactors and vitamins

Modules complete in this genome
* Methionine degradation (M00035)
* Cysteine biosynthesis, homocysteine + serine => cysteine (M00338)
* Glycine cleavage system (M00621)
